Escherichia coli O157:H7 F7349

Carbohydrate-active enzymes of this genome, by CAZy family (locus or protein name [GenBank protein]).
Taxonomy ID: 83334
Lineage: cellular organisms; Bacteria; Pseudomonadati; Pseudomonadota; Gammaproteobacteria; Enterobacterales; Enterobacteriaceae; Escherichia; Escherichia coli
Glycoside Hydrolases (GH) in 55 proteins; GlycosylTransferases (GT) in 47 proteins; Carbohydrate Esterases (CE) in 5 proteins; Carbohydrate-Binding Modules (CBM) in 8 proteins

GH1
  E4U70_04710 [QKA83861.1]
  E4U70_05755 [QKA84047.1]
GH2
  E4U70_03780 (EbgA) [QKA83701.1]
  E4U70_22655 [QKA87029.1]
GH3
  E4U70_08685 (BglX) [QKA84579.1]
  E4U70_16735 (NagZ) [QKA85976.1]
GH4
  E4U70_11745 [QKA85110.1]
  E4U70_00325 [QKA83054.1]
  E4U70_26000 (MelA) [QKA87625.1]
GH8
  E4U70_01425 (BcsZ) [QKA83258.1]
GH13
  E4U70_01185 (MalS) [QKA83213.1]
  E4U70_13280 (fragment) [QKA85372.1]
  E4U70_25370 (TreC) [QKA87510.1]
  E4U70_10555 (AmyA) [QKA84895.1]
  E4U70_13275 (fragment) [QKA85371.1]
GH23
  E4U70_15700 (EmtA) [QKA85791.1]
  E4U70_04365 (MltC) [QKA88008.1]
  E4U70_06580 (MltF) [QKA84187.1]
  E4U70_24690 (SltY) [QKA87389.1]
GH23+CBM50+CBM50
  E4U70_23575 (MltD) [QKA87188.1]
GH24
  E4U70_06185 (fragment) [QKA84120.1]
  E4U70_18765 [QKA86329.1]
  E4U70_12720 [QKA85281.1]
  E4U70_16500 [QKA85935.1]
  E4U70_08975 [QKA84633.1]
  E4U70_13670 [QKA85440.1]
  E4U70_20410 [QKA86622.1]
  E4U70_10175 [QKA84831.1]
  E4U70_18145 [QKA86220.1]
  E4U70_14805 [QKA85645.1]
  E4U70_15160 [QKA85701.1]
GH25
  E4U70_09295 [QKA84687.1]
GH31
  E4U70_27325 (YihQ) [QKA87864.1]
  E4U70_00760 (YicI) [QKA83132.1]
GH32
  E4U70_07535 [QKA84364.1]
GH37
  E4U70_15640 (TreA) [QKA85779.1]
  E4U70_01485 (TreF) [QKA83269.1]
GH63
  E4U70_03760 [QKA83697.1]
GH65
  E4U70_13315 (YcjT) [QKA85378.1]
GH73
  E4U70_16870 (FlgJ) [QKA86003.1]
GH77
  E4U70_02200 (MalQ) [QKA83405.1]
GH102
  E4U70_05255 (MltA) [QKA83955.1]
GH103
  E4U70_05830 [QKA84060.1]
GH104
  E4U70_16030 [QKA85852.1]
GH127
  E4U70_01155 [QKA83208.1]
GH186
  E4U70_17030 (MdoG) [QKA88147.1]
  E4U70_14015 [QKA85500.1]
GHnc
  E4U70_01190 [QKA83214.1]
  E4U70_00540 (EtgA) [QKA83093.1]
  E4U70_05035 [QKA83917.1]
  E4U70_16790 (YceG) [QKA85987.1]
GT1
  E4U70_17305 [QKA86077.1]
GT2
  E4U70_17830 (PgaC) [QKA86165.1]
  E4U70_01415 (BcsA) [QKA83256.1]
  E4U70_17025 (MdoH) [QKA86032.1]
  E4U70_00955 (WaaH) [QKA83170.1]
  E4U70_09610 [QKA84744.1]
  E4U70_08060 (ArnC) [QKA84463.1]
  E4U70_09505 (WcaA) [QKA84724.1]
  E4U70_09600 [QKA84742.1]
  E4U70_09525 (WcaE) [QKA84728.1]
  E4U70_01830 [QKA83332.1]
GT4
  E4U70_09580 (WcaL) [QKA84738.1]
  E4U70_09550 (WcaI) [QKA84732.1]
  E4U70_00890 [QKA83157.1]
  E4U70_00915 [QKA83162.1]
  E4U70_09625 [QKA84747.1]
  E4U70_28565 [QKA88312.1]
GT5
  E4U70_02120 (GlgA) [QKA83390.1]
GT8
  E4U70_00900 (WaaO) [QKA83159.1]
  E4U70_00910 [QKA83161.1]
GT9
  E4U70_00925 (RfaC) [QKA83164.1]
  E4U70_00885 (RfaQ) [QKA83156.1]
  E4U70_00930 (RfaF) [QKA83165.1]
GT19
  E4U70_23725 (LpxB) [QKA87211.1]
GT20
  E4U70_10895 (OtsA) [QKA84952.1]
GT26
  E4U70_27770 (RffM) [QKA87938.1]
GT28
  E4U70_24170 (MurG) [QKA87296.1]
GT30
  E4U70_00880 [QKA83155.1]
GT35
  E4U70_02195 (MalP) [QKA83404.1]
  E4U70_02125 [QKA83391.1]
GT44
  E4U70_04255 [QKA83785.1]
  E4U70_04250 (fragment) [QKA83784.1]
  E4U70_28405 (ToxB) [QKA88293.1]
GT51
  E4U70_23885 (MrcB) [QKA87241.1]
  E4U70_02300 (MrcA) [QKA83425.1]
  E4U70_03110 (MtgA) [QKA83575.1]
  E4U70_06775 (PbpC) [QKA84225.1]
GT56
  E4U70_27780 (RffT) [QKA87940.1]
GT83
  E4U70_08045 (ArnT) [QKA84460.1]
GT119
  E4U70_21260 (MrdB) [QKA86764.1]
  E4U70_24175 (FtsW) [QKA87297.1]
GT120
  E4U70_27775 (WzyE) [QKA87939.1]
GT121
  E4U70_00920 (RfaL) [QKA83163.1]
GTnc
  E4U70_09515 (WcaC) [QKA84726.1]
  E4U70_21640 (NrfB) [QKA86835.1]
  E4U70_20280 (Nleb2) [QKA86598.1]
  E4U70_04270 (NleB) [QKA83787.1]
CE4+GH153
  E4U70_17825 (PgaB) [QKA86164.1]
CE8
  E4U70_20530 [QKA86642.1]
CE9
  E4U70_03490 (NagA) [QKA83644.1]
  E4U70_21070 (NagA) [QKA86737.1]
CE11
  E4U70_24140 (LpxC) [QKA87290.1]
CBM34+GH13
  E4U70_22375 (MalZ) [QKA86975.1]
CBM48+GH13
  E4U70_02105 (GlgB) [QKA83387.1]
  E4U70_02110 (GlgX) [QKA83388.1]
CBM50
  E4U70_06025 (KbP) [QKA84093.1]
  E4U70_11100 (MepM) [QKA84989.1]
  E4U70_04895 [QKA83895.1]
  E4U70_05635 (NlpD) [QKA84024.1]